A pathway in Rattus norvegicus.

Interactions (the order is not curated; it follows the arrows of the diagram):
1. Tfpi -| (F7, F3)
2. Tfpi is linked to (F10, F5)
3. (F7, F3) -> (F10, F5)
4. (F10, F5) -| F2r
5. (F10, F5) -> F2
6. F2r -> Platelet, monocyte, lymphocyte, endothelial cells, smooth muscle cells activation, etc (dashed line)
7. F2 -> F2r + (F7, F3)
8. F2 -> Fgb
9. Fgb -> Fibrin monomer
10. Fibrin monomer -> Clot (dashed line)
11. Clot -> Fibrin degradation products (promoted by Plg; dashed line)
12. Vascular injury -> (F7, F3) (dashed line)
13. Serpind1 -| F2
14. Cpb2 -| Fibrin monomer
15. F13b -> Fibrin monomer
16. (Serpina5, Serpina1, A2M, Serpinc1) -| (F10, F5)
17. (Serpina5, Serpina1, A2M, Serpinc1) -| Thrombin
18. (Serpina5, Serpina1, A2M, Serpinc1) -| 109821
19. (Serpina5, Serpina1, A2M, Serpinc1) -| (F8, F9, Vwf)
20. (Serpina5, Serpina1, A2M, Serpinc1) -| (Proc, Pros1)
21. Thrombin -> Thbd + 109821 + F13b
22. Thbd -> (Proc, Pros1)
23. (Proc, Pros1) -> (F10, F5) + (F8, F9, Vwf)
24. (Proc, Pros1) -> Serpine1
25. Serpine1 -| Plat
26. 109821 -> (F8, F9, Vwf)
27. (F8, F9, Vwf) -> (F10, F5)
28. (F8, F9, Vwf) -| (F10, F5)
29. (Plat, Plau) -> Plaur
30. (Plat, Plau) -> Plg
31. Plaur -> Cell adhesion, migration, proliferation, etc (dashed line)
32. Plg -> Fibrin degradation products
33. Plg is linked to C7
34. Plg -> C3 Convertase (dashed line)
35. C7 is linked to Clu
36. Clu is linked to PrM/Cap
37. Clu -| C9
38. C9 -| Cell lysis
39. C3 Convertase -> (C3, H2-BF)
40. C3 Convertase -> Cltc
41. C3 Convertase -> Cr2:Cr1l complex
42. (C3, H2-BF) -> C3 Convertase (stimulated by Cfd)
43. Cltc -> Cell lysis (promoted by (C7, C6, C8g (Lcn12), C9); dashed line)
44. Collagen, basement membrane, activated platelets, etc. -> F12 (dashed line)
45. F12 -> 109821
46. F12 -> Plg + Klkb1
47. F12 -> (C3, H2-BF) (dashed line)
48. Klkb1 -> Plg
49. Klkb1 -> Kng2l1
50. Kng2l1 -> F12 (with Klkb1)
51. Kng2l1 -> Bradykinin
52. Bradykinin -> Bdkrb1
53. Bdkrb1 -> Cell adhesion, migration, proliferation, etc (dashed line)
54. Serpinf2 -| Plg
55. (CRRY, RGD1559810 (Cd46l1), Daf2, Cd55) -| C3 Convertase
56. CFH -| (C3, H2-BF)
57. Cfi -| C3 Convertase
58. CD59A -| (C7, C6, C8g (Lcn12), C9)
59. Zymosan, insulin, etc. -> (C3, H2-BF) (dashed line)
60. Lman1 is linked to (Masp2 (Srm), Masp1)
61. (Masp2 (Srm), Masp1) -> (Cfb, C4b)
62. (Cfb, C4b) -> C3 Convertase
63. (Cfb, C4b) -> C5R1:C3ar1 complex (with Cltc, C3 Convertase)
64. Antibody/antigen complex is linked to C1s:C1qc:C1r:C1qb:C1qa complex
65. C1s:C1qc:C1r:C1qb:C1qa complex -> (Cfb, C4b)
66. PrM/Cap is linked to Apoa2
67. Apoa2 -| (Cfb, C4b)
68. Serping1 -| C1s:C1qc:C1r:C1qb:C1qa complex

Genes and proteins (58): Cfb, Plat, Cfd, F8, Serpina5, F9, F2r, Clu, Serpina1, Tfpi, Cfh, Fgb, Klkb1, Srm, A2m, Cd46l1, Apoa2, F13b, F10, F7, Cr2, F3, Serping1, C1s, C1qc, Bdkrb1, C7, F5, Vwf, Plau, Serpinf2, C3ar1, Thbd, Cltc, Cfi, F2, C1r, Proc, Cd55, Pros1, Plaur, C1qb, Serpine1, C6, C1qa, Lcn12, F12, Lman1, C9, Serpinc1, Plg, Serpind1, C3, Masp1, Cpb2, C4b, Kng2, Cr1l

Metabolites: Fibrin monomer, Bradykinin

This is the pathway: Dengue-2 interactions with complement and coagulation cascades
Rattus norvegicus pathway, WikiPathways WP3896
This pathway was inferred from Homo sapiens pathway WP3896.gpml (WP3896_r141196) with a 83.0% conversion rate.
Classified as: dengue disease; complement system pathway; infectious disease pathway; coagulation cascade pathway; kallikrein-kinin cascade pathway

Dengue virus infection can give rise to hemorrhagic shock. Highlighted in red are Dengue-2 structural protein interactions with human proteins involved in coagulation, building upon the complement and coagulation cascades described in http://wikipathways.org/index.php/Pathway:WP558 by the following text:

Blood coagulation is a series of coordinated and calcium-dependent proenzyme-to-serine protease conversions likely to be localized on the surfaces of activated cells in vivo. It culminates in the formation of thrombin, the enzyme responsible for the conversion of soluble fibrinogen to the insoluble fibrin clot.
The kallikrein-kinin system is an endogenous metabolic cascade, triggering of which results in the release of vasoactive kinins (bradykinin-related peptides). Kinin peptides are implicated in many physiological and pathological processes including the regulation of blood pressure and sodium homeostasis, inflammatory processes, and the cardioprotective effects of preconditioning.
Complement is a system of plasma proteins that is activated by the presence of pathogens. There are three pathways of complement activation: the classical pathway, the lectin pathway, and the alternative pathway. All of these pathways generate a crucial enzymatic activity that, intern, generates the effector molecules of complement. The three main consequences of complement activation are the opsonization of pathogens, the recruitment of inflammatory and immunocompetent cells, and the direct killing of pathogens.
Source: KEGG (http://www.genome.jp/dbget-bin/www_bget?pathway:map04610)

Diagram labels: Legend; Coagulation cascade; Disease; Extrinsic pathway; Metabolite; Metabolite marker; Protein; Pathway; Cross-linked fibrin polymer; Conversion; Binding; Catalysis; Connection to disease; Degradation; Theoretical, based on host-pathogen interactome study; Kinin kallikrein system; Fibrinolytic system; Complement cascade; Alternative pathway; Lectin Pathway; C3b/Bb; C4b/2a; membrane attack complex; C3b; Classical Pathway; C5a; C4a; C3a; Mediators; Muscle contraction, Chemotaxis, Phagocyte recruitment Inflammation, etc.; C3b/4b, C3b, C3d
Notes on components:
- C7: MGI:88235 LL:109828
Literature for components:
- PrM/Cap: PMID 21281507
References:
- Folly BB et al. (2011) Dengue-2 structural proteins associate with human proteins to produce a coagulation and innate immune response biased interactome. BMC Infect Dis.. PMID 21281507